One subsystem of Gut microbiome atlas model msp_1419, a genome-scale metabolic model of unclassified Sutterella (metagenomic species pangenome msp_1419): 11 reactions.
The model file names no subsystems; reactions are grouped by the subsystem or pathway that their identifiers have in BiGG, VMH, KEGG or MetaCyc, so a group may be only a fragment of its pathway.

- 2 NAD + CoA + Mevalonic acid <=> 2 NADH + 2 H+ + HMG-CoA in the cytosol. (R)-Mevalonate:NAD+ oxidoreductase (CoA-acetylating) (EC 1.1.1.88), no gene assigned.
- ATP + Mevalonic acid => ADP + 5-phosphomevalonate in the cytosol. ATP:(R)-mevalonate 5-phosphotransferase (EC 2.7.1.36), no gene assigned.
- ATP + 5-phosphomevalonate <=> ADP + 5-diphosphomevalonate in the cytosol. ATP:(R)-5-phosphomevalonate phosphotransferase (EC 2.7.4.2), no gene assigned.
- ATP + 5-diphosphomevalonate => ADP + Phosphate + CO2 + Isopentenyldiphosphate in the cytosol. ATP:(R)-5-diphosphomevalonate carboxy-lyase (dehydrating) (EC 4.1.1.33), no gene assigned.
- Isopentenyldiphosphate <=> DMAPP in the cytosol. Isopentenyl-diphosphate delta3-delta2-isomerase (EC 5.3.3.2), no gene assigned.
- Isopentenyldiphosphate + DMAPP => PPi + Geranyldiphosphate in the cytosol. Dimethylallyl-diphosphate:isopentenyl-diphosphate (EC 2.5.1.1, 2.5.1.10, 2.5.1.29), no gene assigned.
- Isopentenyldiphosphate + Geranyldiphosphate => PPi + Farnesyldiphosphate in the cytosol. Geranyl-diphosphate:isopentenyl-diphosphate geranyltrans-transferase (EC 2.5.1.1, 2.5.1.10, 2.5.1.29), no gene assigned.
- 7 Isopentenyldiphosphate + Farnesyldiphosphate => 7 PPi + all trans Decaprenyl diphosphate in the cytosol. decaprenyl synthase (EC 2.5.1.91), no gene assigned.
- CTP + 2-C-methyl-D-erythritol4-phosphate <=> PPi + 4--cytidine5-diphospho-2-C-methyl-D-erythritol in the cytosol. CTP: 2-C-Methyl-D-erythritol 4-phosphate cytidylyltransferase (EC 2.7.7.60), no gene assigned.
- ATP + 4--cytidine5-diphospho-2-C-methyl-D-erythritol <=> ADP + 2-phospho-4--cytidine5-diphospho-2-C-methyl-D-erythritol in the cytosol. ATP: 4-(Cytidine 5'-diphospho)-2-C-methyl-D-erythritol (EC 2.7.1.148), no gene assigned.
- 2-C-methyl-D-erythritol2-4-cyclodiphosphate + 2 Reducedferredoxin <=> H2O + 1-Hydroxy-2-methyl-2-butenyl 4-diphosphate + 2 Oxidizedferredoxin in the cytosol. (E)-4-hydroxy-3-methylbut-2-en-1-yl-diphosphate:oxidized ferredoxinoxidoreductase (hydrating) (EC 1.17.7.1), no gene assigned.

Subsystem: Terpenoid backbone biosynthesis